Benzoate degradation - Lentzea guizhouensis
KEGG pathway led00362
Organism: Lentzea guizhouensis (Prokaryotes > Bacteria > Actinomycetota > Lentzea)
The steps and any description are KEGG's general ones. This genome's genes are matched to them by orthology.
Class: Metabolism > Xenobiotics biodegradation and metabolism

## Catechol ortho-cleavage, catechol => 3-oxoadipate (module M00568, complete in this genome)
1. Catechol => cis,cis-Muconate. Catechol + Oxygen <=> cis,cis-Muconate (R00817, EC 1.13.11.1). Catalysed by catechol 1,2-dioxygenase: BBK82_43840.
2. cis,cis-Muconate <=> (S)-5-Oxo-2,5-dihydrofuran-2-acetate (R06989, EC 5.5.1.1). Catalysed by muconate cycloisomerase: BBK82_43845.
3. (S)-5-Oxo-2,5-dihydrofuran-2-acetate <=> 2-Oxo-2,3-dihydrofuran-5-acetate (R06990, EC 5.3.3.4). Catalysed by muconolactone D-isomerase: BBK82_43850.
4. 2-Oxo-2,3-dihydrofuran-5-acetate => 3-Oxoadipate. 2-Oxo-2,3-dihydrofuran-5-acetate + H2O <=> 3-Oxoadipate (R02991, EC 3.1.1.24). Catalysed by 3-oxoadipate enol-lactonase: BBK82_28165, BBK82_43855.

## Further reactions
- Cyclohexane-1-carboxylate => Cyclohexane-1-carbonyl-CoA. Cyclohexane-1-carboxylate + CoA + ATP <=> Cyclohexane-1-carbonyl-CoA + AMP + Diphosphate (R05620, EC 6.2.1.-). Catalysed by cyclohexanecarboxylate-CoA ligase: BBK82_37175.
- Cyclohexane-1-carbonyl-CoA => Cyclohex-1-ene-1-carbonyl-CoA. Cyclohexane-1-carbonyl-CoA + Acceptor <=> Cyclohex-1-ene-1-carbonyl-CoA + Reduced acceptor (R05619, EC 1.3.-.-). Catalysed by cyclohexanecarboxyl-CoA dehydrogenase: BBK82_37180.
- 2-Hydroxy-2,4-pentadienoate => 4-Hydroxy-2-oxopentanoate. 2-Hydroxy-2,4-pentadienoate + H2O <=> 4-Hydroxy-2-oxopentanoate (R02601, EC 4.2.1.80). Catalysed by 2-keto-4-pentenoate hydratase: BBK82_38940, BBK82_43175.
- 4-Hydroxy-2-oxopentanoate => Acetaldehyde + Pyruvate. Acetaldehyde + Pyruvate <=> 4-Hydroxy-2-oxopentanoate (R00750, EC 4.1.3.39). Catalysed by 4-hydroxy 2-oxovalerate aldolase: BBK82_06910, BBK82_38930, BBK82_43185.
- Acetaldehyde <=> Acetyl-CoA. Acetaldehyde + CoA + NAD+ <=> Acetyl-CoA + NADH + H+ (R00228, EC 1.2.1.10). Catalysed by acetaldehyde dehydrogenase: BBK82_38935, BBK82_43180.
- 2-Hydroxymuconate <=> gamma-Oxalocrotonate (R03966, EC 5.3.2.6). Catalysed by 4-oxalocrotonate tautomerase: BBK82_42055.
- Benzene-1,2,4-triol => 3-Hydroxy-cis,cis-muconate. Benzene-1,2,4-triol + Oxygen <=> 3-Hydroxy-cis,cis-muconate (R04061, EC 1.13.11.37). Catalysed by hydroxyquinol 1,2-dioxygenase: BBK82_44530.
- 2-Maleylacetate => 3-Oxoadipate. 3-Oxoadipate + NAD+ <=> 2-Maleylacetate + NADH + H+ (R02988, EC 1.3.1.32). Catalysed by maleylacetate reductase: BBK82_23765.
- 3-Oxoadipyl-CoA => Succinyl-CoA + Acetyl-CoA. Succinyl-CoA + Acetyl-CoA <=> CoA + 3-Oxoadipyl-CoA (R00829, EC 2.3.1.16). Catalysed by acetyl-CoA acyltransferase: BBK82_01100, BBK82_37410.
- 2-Maleylacetate => 3-Oxoadipate. 3-Oxoadipate + NADP+ <=> 2-Maleylacetate + NADPH + H+ (R02989, EC 1.3.1.32). Catalysed by maleylacetate reductase: BBK82_23765.
- 3,4-Dihydroxybenzoate => 3-Carboxy-cis,cis-muconate. 3,4-Dihydroxybenzoate + Oxygen <=> 3-Carboxy-cis,cis-muconate (R01631, EC 1.13.11.3). Catalysed by protocatechuate 3,4-dioxygenase, alpha subunit: BBK82_43455; protocatechuate 3,4-dioxygenase, beta subunit: BBK82_43460.
- 3-Carboxy-cis,cis-muconate => 2-Carboxy-2,5-dihydro-5-oxofuran-2-acetate. 2-Carboxy-2,5-dihydro-5-oxofuran-2-acetate <=> 3-Carboxy-cis,cis-muconate (R03307, EC 5.5.1.2). Catalysed by 3-carboxy-cis,cis-muconate cycloisomerase: BBK82_43450.
- 2-Carboxy-2,5-dihydro-5-oxofuran-2-acetate <=> 2-Oxo-2,3-dihydrofuran-5-acetate. 2-Carboxy-2,5-dihydro-5-oxofuran-2-acetate <=> 2-Oxo-2,3-dihydrofuran-5-acetate + CO2 (R03470, EC 4.1.1.44). Catalysed by 4-carboxymuconolactone decarboxylase: BBK82_43440, BBK82_41500.
- 4-Hydroxybenzoate <=> 3,4-Dihydroxybenzoate. 4-Hydroxybenzoate + Oxygen + NADPH + H+ <=> 3,4-Dihydroxybenzoate + NADP+ + H2O (R01298, EC 1.14.13.2). Catalysed by p-hydroxybenzoate 3-monooxygenase: BBK82_24885, BBK82_43435.
- 3-Hydroxypimeloyl-CoA => 3-Oxopimeloyl-CoA. 3-Hydroxypimeloyl-CoA + NAD+ <=> 3-Oxopimeloyl-CoA + NADH + H+ (R05305, EC 1.1.1.35). Catalysed by 3-hydroxyacyl-CoA dehydrogenase / enoyl-CoA hydratase / 3-hydroxybutyryl-CoA epimerase: BBK82_23595.
- 3-Oxopimeloyl-CoA => Glutaryl-CoA. 3-Oxopimeloyl-CoA + CoA <=> Glutaryl-CoA + Acetyl-CoA (R05586, EC 2.3.1.16). Catalysed by acetyl-CoA acyltransferase: BBK82_01100, BBK82_37410.
- Glutaryl-CoA => Crotonoyl-CoA. Glutaryl-CoA + Electron-transferring flavoprotein <=> Crotonoyl-CoA + Reduced electron-transferring flavoprotein + CO2 (R02488, EC 1.3.8.6). Catalysed by glutaryl-CoA dehydrogenase: BBK82_28460, BBK82_23805.
- Crotonoyl-CoA => (S)-3-Hydroxybutanoyl-CoA. (S)-3-Hydroxybutanoyl-CoA <=> Crotonoyl-CoA + H2O (R03026, EC 4.2.1.17). Catalysed by enoyl-CoA hydratase: BBK82_17220, BBK82_21130; 3-hydroxyacyl-CoA dehydrogenase / enoyl-CoA hydratase / 3-hydroxybutyryl-CoA epimerase: BBK82_23595.
- (S)-3-Hydroxybutanoyl-CoA => Acetoacetyl-CoA. (S)-3-Hydroxybutanoyl-CoA + NADP+ <=> Acetoacetyl-CoA + NADPH + H+ (R01976, EC 1.1.1.157). Catalysed by 3-hydroxybutyryl-CoA dehydrogenase: BBK82_26980, BBK82_20890, BBK82_35570, BBK82_10960, BBK82_41855, BBK82_47015, BBK82_47020.
- Acetoacetyl-CoA => Acetyl-CoA. 2 Acetyl-CoA <=> CoA + Acetoacetyl-CoA (R00238, EC 2.3.1.16, 2.3.1.9). Catalysed by acetyl-CoA C-acetyltransferase: BBK82_00715, BBK82_20915, BBK82_15230, BBK82_10075, BBK82_23600, BBK82_34145, BBK82_38785, BBK82_38810, BBK82_38855, BBK82_41805; acetyl-CoA acyltransferase: BBK82_01100, BBK82_37410.
- 3-Hydroxybenzoate => 2,5-Dihydroxybenzoate. 3-Hydroxybenzoate + Oxygen + NADH + H+ <=> 2,5-Dihydroxybenzoate + NAD+ + H2O (R02589, EC 1.14.13.24). Catalysed by 3-hydroxybenzoate 6-monooxygenase: BBK82_23365.

## Modules complete in this genome
- Catechol ortho-cleavage, catechol => 3-oxoadipate (M00568)
